Pathway: Pentose and glucuronate interconversions - Paraclostridium bifermentans
KEGG pathway pbif00040
Organism: Paraclostridium bifermentans (Prokaryotes > Bacteria > Clostridia > Paraclostridium)
Projected from a reference pathway through KEGG orthologs, so not all of it need apply to this organism.
Only part of this genome's gene assignments is listed here.
Class: Metabolism > Carbohydrate metabolism

## Reactions
- UDP-glucose <=> UDP-glucuronate. UDP-glucose + H2O + 2 NAD+ <=> UDP-glucuronate + 2 NADH + 2 H+ (R00286, EC 1.1.1.22). Catalysed by UDPglucose 6-dehydrogenase: KXZ80_12080.
- D-Glucose 1-phosphate => UDP-glucose. UTP + D-Glucose 1-phosphate <=> Diphosphate + UDP-glucose (R00289, EC 2.7.7.9). Catalysed by UTP--glucose-1-phosphate uridylyltransferase: galU (KXZ80_11975), galU (KXZ80_12060), galU (KXZ80_13525).
- D-Ribulose 5-phosphate <=> D-Xylulose 5-phosphate (R01529, EC 5.1.3.1). Catalysed by ribulose-phosphate 3-epimerase: rpe (KXZ80_12840).
